Target: Phyhd1
Organism: Mus musculus (translated from human by orthology)
Evidence: text mining, prediction, high-throughput screens or automatic expansion of pathway diagrams; not curated as such by hand
Identifier: Q9DB26
Protein name: Phytanoyl-CoA dioxygenase domain-containing protein 1

Text-mined or predicted regulation:
- Transcription factors without a cited paper, each regulates transcription of Phyhd1: Cebpa, Ctcf, E2f1, Fos, Foxp1, Hnf4a [PAZAR, DoRothEA confidence D]; Nr3c1 [ENCODE-proximal]